L-tryptophan biosynthesis in Nonlabens marinus S1-08

Class: Amino-acid biosynthesis. Proteins placed by automatic annotation (unreviewed entries).

Sub-pathway: L-tryptophan from chorismate
Step 2 of 5: anthranilate phosphoribosyltransferase (EC 2.4.2.18). Genes: trpD (NMS_0285, W8VN82)
  N-(5-phospho-beta-D-ribosyl)anthranilate + diphosphate = 5-phospho-alpha-D-ribose 1-diphosphate + anthranilate [RHEA:11768]
Step 3 of 5: phosphoribosylanthranilate isomerase (EC 5.3.1.24). Genes: trpF (NMS_0287, W8VZB7)
  N-(5-phospho-beta-D-ribosyl)anthranilate = 1-(2-carboxyphenylamino)-1-deoxy-D-ribulose 5-phosphate [RHEA:21540]
Step 4 of 5: indole-3-glycerol-phosphate synthase (EC 4.1.1.48). Genes: NMS_0286 (W8VP71)
  1-(2-carboxyphenylamino)-1-deoxy-D-ribulose 5-phosphate + H(+) = (1S,2R)-1-C-(indol-3-yl)glycerol 3-phosphate + CO2 + H2O [RHEA:23476]
Step 5 of 5: tryptophan synthase (EC 4.2.1.20). Genes: trpA (NMS_0289, W8VU52), trpB (NMS_0288, W8VVZ3)
  (1S,2R)-1-C-(indol-3-yl)glycerol 3-phosphate + L-serine = D-glyceraldehyde 3-phosphate + L-tryptophan + H2O [RHEA:10532]
